Lipid metabolism > sphingolipid biosynthesis > sphingolipid fatty acid 2-hydroxylase (FAH)
Setaria italica, MapMan bin assignment (PLAZA 5.0)

Identifier: 5.4.11
Parent bin: Lipid metabolism > sphingolipid biosynthesis

Genes assigned to this bin (2):
- Seita.3G398700
- Seita.9G068500
